Response to submergence

Organism: Manihot esculenta
Source: Plant Reactome R-MES-9030860; GO: response to water (GO:0009415)

Inferred computationally, by protein orthology, from the curated rice pathway; names of forms and residue numbers follow that pathway's proteins.

Part of: Responses to stimuli: abiotic stimuli and stresses
Child pathways:
- Underwater shoot and internode elongation

Genes (sub-pathways included) (1): LOC110622340